Organism: Pseudarcicella hirudinis. Proteins placed by automatic annotation (unreviewed entries).

Other members. Genes: SAMN04515674_11739 (A0A1I5Y671)

Pathway: purine nucleoside salvage (purine metabolism) in Pseudarcicella hirudinis.
